Organism: Oscillibacter hominis. Proteins placed by automatic annotation (unreviewed entries).

Sub-pathway: glycine from L-serine
Step 1 of 1: glycine hydroxymethyltransferase (EC 2.1.2.1). Genes: glyA (H8790_02875, A0A7G9B8B1)
  (6R)-5,10-methylene-5,6,7,8-tetrahydrofolate + glycine + H2O = (6S)-5,6,7,8-tetrahydrofolate + L-serine [RHEA:15481]

Pathway: glycine biosynthesis (amino-acid biosynthesis) in Oscillibacter hominis.
